AMP biosynthesis via salvage pathway in Oreochromis aureus

Class: Purine metabolism. Proteins placed by automatic annotation (unreviewed entries).

Sub-pathway: AMP from adenine
Step 1 of 1: adenine phosphoribosyltransferase (EC 2.4.2.7). Genes: aprt (A0A668VJF2)
  AMP + diphosphate = 5-phospho-alpha-D-ribose 1-diphosphate + adenine [RHEA:16609]

Sub-pathway: AMP from adenosine
Step 1 of 1: adenosine kinase (EC 2.7.1.20). Genes: LOC116322743 (A0A668VIA9), ADK (A0A668VNC8)
  adenosine + ATP = AMP + ADP + H(+) [RHEA:20824]
